Organism: Homo sapiens
Evidence: text mining, prediction, high-throughput screens or automatic expansion of pathway diagrams; not curated as such by hand

Text-mined or predicted regulation:
1. Transcription factors without a cited paper, each regulates transcription of [this gene product]: CEBPA, CTCF, EGR1, FOS, FOXA1 [PAZAR, DoRothEA confidence D]; KLF13, THAP1, ZNF740 [ReMap, DoRothEA confidence D]; MBD2 [HOCOMOCO, ReMap, DoRothEA confidence C]; REST [ENCODE-proximal, HOCOMOCO, JASPAR, ReMap, DoRothEA confidence C]

Target: ELAVL3
Identifier: Q14576
Protein name: ELAV-like protein 3